Organism: Brassica rapa
Source: MapMan bin assignment (PLAZA 5.0)

Calnexin/calreticulin chaperone system (14):
BraA01t02882Z, BraA02t07828Z, BraA02t09112Z, BraA06t23806Z, BraA06t25788Z, BraA07t31318Z, BraA08t34431Z, BraA08t35385Z, BraA08t35423Z, BraA09t36399Z, BraA09t37527Z, BraA09t39173Z, BraA09t39355Z, BraA09t41934Z

BiP chaperone system (15):
BraA01t01991Z, BraA01t03196Z, BraA03t14104Z, BraA04t15780Z, BraA04t16127Z, BraA04t17546Z, BraA05t22771Z, BraA06t23323Z, BraA06t24022Z, BraA07t30248Z, BraA09t39969Z, BraA09t40860Z, BraA09t40990Z, BraA10t44716Z, BraA10t45311Z

MapMan bin: Protein homeostasis > protein quality control > ER Quality Control (ERQC) machinery
Identifier: 19.1.1
Parent bin: Protein homeostasis > protein quality control
Child terms with annotated genes: Protein homeostasis > protein quality control > ER Quality Control (ERQC) machinery > calnexin/calreticulin chaperone system (14); Protein homeostasis > protein quality control > ER Quality Control (ERQC) machinery > BiP chaperone system (15)
